Trehalose biosynthesis in Ideonella dechloratans

Class: Glycan biosynthesis. Proteins placed by automatic annotation (unreviewed entries).

Member: trehalose-phosphatase (EC 3.1.3.12). Genes: otsB (F7Q92_15850, A0A643F8Y0)
  alpha,alpha-trehalose 6-phosphate + H2O = alpha,alpha-trehalose + phosphate [RHEA:23420]
